Cell cycle organisation > cytokinesis > cell-plate formation
Quercus lobata, MapMan bin assignment (PLAZA 5.0)

Identifier: 13.4.2
Parent bin: Cell cycle organisation > cytokinesis
Child terms with annotated genes: Cell cycle organisation > cytokinesis > cell-plate formation > protein kinase (alpha-AURORA/AUR) (1); Cell cycle organisation > cytokinesis > cell-plate formation > alpha-AURORA kinase activator (TPXL2/3) (2); Cell cycle organisation > cytokinesis > cell-plate formation > SNARE cell-plate vesicle fusion complex (8); Cell cycle organisation > cytokinesis > cell-plate formation > cell-plate-SNARE assembly protein (SEC11/KEULE) (4); Cell cycle organisation > cytokinesis > cell-plate formation > cell plate maturation factor (AIR9) (1); Cell cycle organisation > cytokinesis > cell-plate formation > phragmoplastin (DRP1) (7); Cell cycle organisation > cytokinesis > cell-plate formation > phragmoplastin-interacting factor (PHIP1) (1)

Cell cycle organisation > cytokinesis > cell-plate formation > protein kinase (alpha-AURORA/AUR) (1):
AUR1

Cell cycle organisation > cytokinesis > cell-plate formation > alpha-AURORA kinase activator (TPXL2/3) (2):
LOC115971359, LOC115971647

Cell cycle organisation > cytokinesis > cell-plate formation > SNARE cell-plate vesicle fusion complex (8):
- QL07p044780
- VAMP724 (vesicle-associated membrane protein 724)
- QL04p054154
- LOC115968313 (vesicle-associated membrane protein 721-like)
- QL12p008322
- SYP111 (syntaxin of plants 111)
- LOC115972189 (novel plant SNARE 11-like)
- LOC115995044 (putative vesicle-associated membrane protein 726)

Cell cycle organisation > cytokinesis > cell-plate formation > cell-plate-SNARE assembly protein (SEC11/KEULE) (4):
- QL12p015111
- QL93p0277_0005
- QL08p016918
- LOC115957845 (protein transport Sec1a-like)

Cell cycle organisation > cytokinesis > cell-plate formation > cell plate maturation factor (AIR9) (1):
QL05p053312

Cell cycle organisation > cytokinesis > cell-plate formation > phragmoplastin (DRP1) (7):
- LOC115971574 (dynamin-related protein 1E-like)
- LOC115975278 (dynamin-related protein 5A)
- LOC115986387 (dynamin-related protein 1E)
- QL03p036039
- QL04p024660
- QL04p060866
- QL08p042992

Cell cycle organisation > cytokinesis > cell-plate formation > phragmoplastin-interacting factor (PHIP1) (1):
- PHIP1 (phragmoplastin interacting protein 1)
